L-proline degradation I

Organism: Brachypodium distachyon
Source: BrachypodiumCyc table of 20230103 (computationally predicted pathway/genome database)

Reactions in order:
1. an electron-transfer quinone + L-proline [in] => an electron-transfer quinol + H+ [in] + (S)-1-pyrroline-5-carboxylate [in] (EC 1.5.5.2; RXN-14903; location: inner membrane (sensu Gram-negative Bacteria))
   enzyme: proline dehydrogenase, encoded by Bradi3g32880
2. H+ + H2O + (S)-1-pyrroline-5-carboxylate <=> L-glutamate 5-semialdehyde (SPONTPRO-RXN; spontaneous)
3. L-glutamate 5-semialdehyde + H2O + NAD+ => L-glutamate + NADH + 2 H+ (EC 1.2.1.88; RXN-14116)
   enzyme: L-glutamate γ-semialdehyde dehydrogenase, encoded by Bradi2g18550, Bradi2g23507, Bradi2g54920

Genes (4): Bradi3g32880, Bradi2g18550, Bradi2g23507, Bradi2g54920

Identifier: PROUT-PWY
Synonyms: L-proline utilization
Pathway class: L-proline Degradation
Evidence in the reference record: experimental

Summary (from the reference record of this pathway):
Like in other organisms, proline degradation in plants is catalyzed by sequential actions of two enzymes, proline dehydrogenase 1 and 1-pyrroline-5-carboxylate dehydrogenase. The cofactor of the former is unknown, whereas 1-pyrroline-5-carboxylate dehydrogenase uses both NAD+ and NADP+ as a cofactor, with a preference for NAD+. Both enzymes are localized in the mitochondria [PMID 12223682].
